Tbca
Organism: Rattus norvegicus (translated from human by orthology)
Identifier: Q6PEC1
Protein name: Tubulin-specific chaperone A

Regulation collected from pathway and interaction resources:
- Foxp3 regulates transcription of Tbca [HTRIdb; PMID 20554955]